Organism: Rattus norvegicus (translated from human by orthology)
Evidence: text mining, prediction, high-throughput screens or automatic expansion of pathway diagrams; not curated as such by hand

Text-mined or predicted regulation:
Ascl1 (Achaete-scute homolog 1) induces transcription of [this gene product] [ExTRI; PMID 23889332]
Transcription factors without a cited paper, each regulates transcription of [this gene product]: A6K7B1, Ep300 [ENCODE-distal]; Fos, Gata3 [PAZAR, DoRothEA confidence D]; Foxa1 [ENCODE-distal, PAZAR, DoRothEA confidence D]

Target: A6I1E8
Identifier: A6I1E8